Pantothenate and CoA biosynthesis in Aeromonas bestiarum
Subsystem of Aeromonas_bestiarum_S14_bc14_testmultiplegenomes (TheMEMOLab/SalmonMicrobialGenomeAtlas_SMGA), a genome-scale metabolic model of Aeromonas bestiarum. It holds 13 reactions and 9 genes.
The model file names no subsystems; reactions are grouped by the subsystem or pathway that their identifiers have in BiGG, VMH, KEGG or MetaCyc, so a group may be only a fragment of its pathway.

- NADP+ + pant_R <-> H+ + NADPH + 2-Dehydropantoate in the cytosol. Pantoate NADP plus 2 oxidoreductase (EC 1.1.1.169), encoded by Aeromonas_bestiarum_S14_bc14__testmultiplegenomes.RAST.CDS.1706.
- H2O + 5,10-Methylenetetrahydrofolate + 3-Methyl-2-oxobutanoate <-> 5,6,7,8-Tetrahydrofolate + 2-Dehydropantoate in the cytosol. 5 10 Methylenetetrahydrofolate 3 methyl 2 oxobutanoate hydroxymethyltransferase (EC 2.1.2.11), encoded by Aeromonas_bestiarum_S14_bc14__testmultiplegenomes.RAST.CDS.4291.
- ATP + Pantetheine -> H+ + ADP + Pantetheine 4'-phosphate in the cytosol. ATP pantothenate 4 phosphotransferase (EC 2.7.1.33, 2.7.1.34), encoded by Aeromonas_bestiarum_S14_bc14__testmultiplegenomes.RAST.CDS.288.
- ATP + Pantetheine 4'-phosphate -> Diphosphate + Dephospho-CoA in the cytosol. ATP pantetheine 4 phosphate adenylyltransferase (EC 2.7.7.3), encoded by Aeromonas_bestiarum_S14_bc14__testmultiplegenomes.RAST.CDS.665.
- ATP + Dephospho-CoA -> H+ + ADP + CoA in the cytosol. ATP dephospho CoA 3 phosphotransferase (EC 2.7.1.24), encoded by Aeromonas_bestiarum_S14_bc14__testmultiplegenomes.RAST.CDS.83.
- H+ + NADPH + alac_S <-> NADP+ + (R)-2,3-Dihydroxy-3-methylbutanoate in the cytosol. 2 3 Dihydroxy 3 methylbutanoate NADP plus oxidoreductase isomerizing (EC 1.1.1.86), encoded by Aeromonas_bestiarum_S14_bc14__testmultiplegenomes.RAST.CDS.651.
- (R)-2,3-Dihydroxy-3-methylbutanoate -> H2O + 3-Methyl-2-oxobutanoate in the cytosol. 2 3 Dihydroxy 3 methylbutanoate hydro lyase (EC 4.2.1.9), encoded by Aeromonas_bestiarum_S14_bc14__testmultiplegenomes.RAST.CDS.422.
- ATP + pnto_R -> H+ + ADP + D-4'-Phosphopantothenate in the cytosol. ATP pantothenate 4 phosphotransferase (EC 2.7.1.33), encoded by Aeromonas_bestiarum_S14_bc14__testmultiplegenomes.RAST.CDS.288.
- CTP + L-Cysteine + D-4'-Phosphopantothenate -> 2 H+ + Diphosphate + CMP + N-((R)-4-Phosphopantothenoyl)-L-cysteine in the cytosol. 4 Phosphopantothenate L cysteine ligase (EC 6.3.2.5), encoded by Aeromonas_bestiarum_S14_bc14__testmultiplegenomes.RAST.CDS.658.
- H+ + N-((R)-4-Phosphopantothenoyl)-L-cysteine -> CO2 + Pantetheine 4'-phosphate in the cytosol. N R 4 Phosphopantothenoyl L cysteine carboxy lyase (EC 4.1.1.36), encoded by Aeromonas_bestiarum_S14_bc14__testmultiplegenomes.RAST.CDS.658.
- ATP + L-Cysteine + D-4'-Phosphopantothenate -> 2 H+ + Diphosphate + AMP + N-((R)-4-Phosphopantothenoyl)-L-cysteine in the cytosol. 4 Phosphopantothenate L cysteine ligase (EC 6.3.2.5, 6.3.2.51), encoded by Aeromonas_bestiarum_S14_bc14__testmultiplegenomes.RAST.CDS.658.
- H2O + ACP -> 2 H+ + Pantetheine 4'-phosphate + Apoprotein in the cytosol. Acyl carrier protein 4 pantetheine phosphohydrolase (EC 3.1.4.14), encoded by Aeromonas_bestiarum_S14_bc14__testmultiplegenomes.RAST.CDS.2348.
- CoA + Apoprotein -> Adenosine 3',5'-bisphosphate + ACP in the cytosol. CoA apo acyl carrier protein pantetheinephosphotransferase (EC 2.7.8.-, 2.7.8.7), encoded by unknown gene.

Genes: Aeromonas_bestiarum_S14_bc14__testmultiplegenomes.RAST.CDS.83, Aeromonas_bestiarum_S14_bc14__testmultiplegenomes.RAST.CDS.422, Aeromonas_bestiarum_S14_bc14__testmultiplegenomes.RAST.CDS.4291, Aeromonas_bestiarum_S14_bc14__testmultiplegenomes.RAST.CDS.1706, Aeromonas_bestiarum_S14_bc14__testmultiplegenomes.RAST.CDS.288, Aeromonas_bestiarum_S14_bc14__testmultiplegenomes.RAST.CDS.665, Aeromonas_bestiarum_S14_bc14__testmultiplegenomes.RAST.CDS.651, Aeromonas_bestiarum_S14_bc14__testmultiplegenomes.RAST.CDS.658, Aeromonas_bestiarum_S14_bc14__testmultiplegenomes.RAST.CDS.2348